L-tryptophan degradation via kynurenine pathway in Oceanobacillus limi

Class: Amino-acid degradation. Proteins placed by automatic annotation (unreviewed entries).

Sub-pathway: L-kynurenine from L-tryptophan
Step 1 of 2: tryptophan 2,3-dioxygenase (EC 1.13.11.11). Genes: kynA (SAMN05216389_11037, A0A1I0E0R7)
  L-tryptophan + O2 = N-formyl-L-kynurenine [RHEA:24536]
Step 2 of 2: arylformamidase (EC 3.5.1.9). Genes: kynB (SAMN05216389_11036, A0A1I0DZT9)
  N-formyl-L-kynurenine + H2O = L-kynurenine + formate + H(+) [RHEA:13009]
